Other glycan degradation - Sphingobacterium zhuxiongii
KEGG pathway sphe00511
Organism: Sphingobacterium zhuxiongii (Prokaryotes > Bacteria > Bacteroidota > Sphingobacterium)
Genes are placed on KEGG's reference pathway by orthology. The organism may not use every step.
Class: Metabolism > Glycan biosynthesis and metabolism

Genes
- GFH32_00760: exo-alpha-sialidase [K01186; EC 3.2.1.18]
- GFH32_02600: beta-galactosidase [K01190; EC 3.2.1.23]
- GFH32_12385: DUF4982 domain-containing protein [K01190; EC 3.2.1.23]
- GFH32_16190: family 20 glycosylhydrolase [K12373; EC 3.2.1.52]
- GFH32_02215: alpha-L-fucosidase [K01206; EC 3.2.1.51]
- GFH32_14965: alpha-L-fucosidase [K01206; EC 3.2.1.51]
- GFH32_14960: glycoside hydrolase family 95 protein [K15923; EC 3.2.1.51]
- GFH32_04400: glycosylasparaginase [K01444; EC 3.5.1.26]
- GFH32_02385: glucosylceramidase [K01201; EC 3.2.1.45]
